Propanoyl-CoA degradation in Dysgonomonas mossii DSM 22836

Class: Metabolic intermediate metabolism. Proteins placed by automatic annotation (unreviewed entries).

Sub-pathway: succinyl-CoA from propanoyl-CoA
Step 3 of 3: methylmalonyl-CoA mutase (EC 5.4.99.2). Genes: HMPREF9456_01764 (F8X002)
  (R)-methylmalonyl-CoA = succinyl-CoA [RHEA:22888]
